Monobactam biosynthesis - Clostridium fermenticellae
KEGG pathway cfer00261
Organism: Clostridium fermenticellae (Prokaryotes > Bacteria > Clostridia > Clostridium)
Genes are placed on KEGG's reference pathway by orthology. The organism may not use every step.
Class: Metabolism > Biosynthesis of other secondary metabolites

Reactions:
- L-Aspartate => 4-Phospho-L-aspartate. ATP + L-Aspartate <=> ADP + 4-Phospho-L-aspartate (R00480, EC 2.7.2.4). Catalysed by aspartate kinase: D4Z93_09615, D4Z93_10035.
- Pyruvate + L-Aspartate 4-semialdehyde => (2S,4S)-4-Hydroxy-2,3,4,5-tetrahydrodipicolinate. L-Aspartate 4-semialdehyde + Pyruvate <=> (2S,4S)-4-Hydroxy-2,3,4,5-tetrahydrodipicolinate + H2O (R10147, EC 4.3.3.7). Catalysed by 4-hydroxy-tetrahydrodipicolinate synthase: D4Z93_04220.
- (2S,4S)-4-Hydroxy-2,3,4,5-tetrahydrodipicolinate => 2,3,4,5-Tetrahydrodipicolinate. 2,3,4,5-Tetrahydrodipicolinate + NAD+ + H2O <=> (2S,4S)-4-Hydroxy-2,3,4,5-tetrahydrodipicolinate + NADH + H+ (R04198, EC 1.17.1.8). Catalysed by 4-hydroxy-tetrahydrodipicolinate reductase: dapB (D4Z93_11860), D4Z93_04215, D4Z93_06710.
- (2S,4S)-4-Hydroxy-2,3,4,5-tetrahydrodipicolinate => 2,3,4,5-Tetrahydrodipicolinate. 2,3,4,5-Tetrahydrodipicolinate + NADP+ + H2O <=> (2S,4S)-4-Hydroxy-2,3,4,5-tetrahydrodipicolinate + NADPH + H+ (R04199, EC 1.17.1.8). Catalysed by 4-hydroxy-tetrahydrodipicolinate reductase: dapB, D4Z93_04215, D4Z93_06710.
- (S)-4-Hydroxymandelate => 4-Hydroxyphenylglyoxylate. (S)-4-Hydroxymandelate + Oxygen <=> 4-Hydroxyphenylglyoxylate + Hydrogen peroxide (R06633, EC 1.1.3.46). Catalysed by 4-hydroxymandelate oxidase: D4Z93_04370.

Other genes on the map:
- D4Z93_04225: aspartate-semialdehyde dehydrogenase [K00133; EC 1.2.1.11]
